Organism: Dictyocaulus viviparus. Proteins placed by automatic annotation (unreviewed entries).

Sub-pathway: D-ribose 5-phosphate from D-ribulose 5-phosphate (non-oxidative stage)
Step 1 of 1: ribose-5-phosphate isomerase (EC 5.3.1.6). Genes: DICVIV_02484 (A0A0D8Y3S6)
  aldehydo-D-ribose 5-phosphate = D-ribulose 5-phosphate [RHEA:14657]

Sub-pathway: D-glyceraldehyde 3-phosphate and beta-D-fructose 6-phosphate from D-ribose 5-phosphate and D-xylulose 5-phosphate (non-oxidative stage)
Step 2 of 3: transaldolase (EC 2.2.1.2). Genes: DICVIV_09053 (A0A0D8XJY1)
  D-sedoheptulose 7-phosphate + D-glyceraldehyde 3-phosphate = D-erythrose 4-phosphate + beta-D-fructose 6-phosphate [RHEA:17053]

Sub-pathway: D-ribulose 5-phosphate from D-glucose 6-phosphate (oxidative stage)
Step 1 of 3: glucose-6-phosphate dehydrogenase (NADP(+)) (EC 1.1.1.49); glucose-6-phosphate dehydrogenase [NAD(P)(+)] (EC 1.1.1.363). Genes: DICVIV_03813 (A0A0D8Y1H4)
  D-glucose 6-phosphate + NADP(+) = 6-phospho-D-glucono-1,5-lactone + NADPH + H(+) [RHEA:15841]
Step 3 of 3: phosphogluconate dehydrogenase (NADP(+)-dependent, decarboxylating) (EC 1.1.1.44). Genes: DICVIV_02043 (A0A0D8Y6D4)
  6-phospho-D-gluconate + NADP(+) = D-ribulose 5-phosphate + CO2 + NADPH [RHEA:10116]

Pathway: pentose phosphate pathway (carbohydrate degradation) in Dictyocaulus viviparus.
